Organism: Paracoccus sigandri. Proteins placed by automatic annotation (unreviewed entries).

Sub-pathway: CDP-diacylglycerol from sn-glycerol 3-phosphate
Step 3 of 3: phosphatidate cytidylyltransferase (EC 2.7.7.41). Genes: D3P05_20605 (A0A418ZWF4)
  a 1,2-diacyl-sn-glycero-3-phosphate + CTP + H(+) = a CDP-1,2-diacyl-sn-glycerol + diphosphate [RHEA:16229]

Pathway: CDP-diacylglycerol biosynthesis (phospholipid metabolism) in Paracoccus sigandri.
